Aromatic Compound degradation in Butyrivibrio hungatei NK4A153
Subsystem of EMBL GEMs Butyrivibrio hungatei NK4A153, a genome-scale metabolic model of Butyrivibrio hungatei NK4A153. It holds 4 reactions.
The model file names no subsystems; reactions are grouped by the subsystem or pathway that their identifiers have in BiGG, VMH, KEGG or MetaCyc, so a group may be only a fragment of its pathway.

1. Benzoylsuccinyl-CoA thiolase
   Coenzyme A + 4 H+ + O-Succinylbenzoyl-CoA ⇌ Succinyl-CoA + Benzoyl-CoA  (cytosol)

2. Benzyl alcohol dehydrogenase, EC 1.1.1.90
   Nicotinamide adenine dinucleotide + Benzyl alcohol ⇌ H+ + Nicotinamide adenine dinucleotide - reduced + Benzaldehyde  (cytosol)

3. Benzaldehyde dehydrogenase, EC 1.2.1.29
   H2O + Nicotinamide adenine dinucleotide + Benzaldehyde → 2 H+ + Nicotinamide adenine dinucleotide - reduced + Benzoate  (cytosol)

4. Benzoate CoA ligase, EC 6.2.1.25
   ATP + Coenzyme A + 4 H+ + Benzoate → AMP + Diphosphate + Benzoyl-CoA  (cytosol)